EMBL GEMs Zimmermannella faecalis ATCC 13722 B187: Cofactor and Prosthetic Group Biosynthesis
Organism: Zimmermannella faecalis ATCC 13722 B187
71 reactions and 69 genes.
The model file names no subsystems; reactions are grouped by the subsystem or pathway that their identifiers have in BiGG, VMH, KEGG or MetaCyc, so a group may be only a fragment of its pathway.

reaction | equation | compartment | EC | gene rule | PMID
ADCL: 4-aminobenzoate synthase | 4-amino-4-deoxychorismate => 4-Aminobenzoate + H+ + Pyruvate | cytosol | 4.1.3.38 | WP_083919518.1 or WP_083919520.1 | -
DB4PS: 3,4-Dihydroxy-2-butanone-4-phosphate synthase | D-Ribulose 5-phosphate => 3,4-dihydroxy-2-butanone 4-phosphate + Formate + H+ | cytosol | 4.1.99.12 | WP_019618152.1 or WP_019619312.1 | -
RBFSa: Riboflavin synthase | 4-(1-D-Ribitylamino)-5-aminouracil + 3,4-dihydroxy-2-butanone 4-phosphate => 6,7-Dimethyl-8-(1-D-ribityl)lumazine + 2 H2O + Phosphate | cytosol | 2.5.1.78 | WP_019619311.1 and WP_019619313.1 | -
RBFSb: Riboflavin synthase | 2 6,7-Dimethyl-8-(1-D-ribityl)lumazine => 4-(1-D-Ribitylamino)-5-aminouracil + Riboflavin | cytosol | 2.5.1.9 | WP_019619311.1 and WP_019619313.1 | -
RBFK: Riboflavin kinase | ATP + Riboflavin => ADP + FMN + H+ | cytosol | 2.7.1.26 | WP_019617304.1 or WP_019617707.1 | -
FMNAT: FMN adenylyltransferase | ATP + FMN + H+ => FAD + Diphosphate | cytosol | 2.7.7.2 | WP_019617707.1 | -
FMNRx: FMN reductase | FMN + H+ + NADH => Reduced FMN + NAD+ | cytosol | 1.5.1.42 | WP_019617357.1 or WP_019617370.1 or WP_019618525.1 | -
FMNRx2: FMN reductase | FMN + H+ + NADPH => Reduced FMN + NADP+ | cytosol | 1.5.1.39 | WP_019617370.1 or WP_019618525.1 | -
DHFS: Dihydrofolate synthase | ATP + Dihydropteroate + L-Glutamate => ADP + 7,8-Dihydrofolate + H+ + Phosphate | cytosol | 6.3.2.17 | WP_019618508.1 | -
DHFR: Dihydrofolate reductase | 7,8-Dihydrofolate + H+ + NADPH <=> NADP+ + 5,6,7,8-Tetrahydrofolate | cytosol | 1.5.1.3 | - | -
FADRx: FAD reductase | FAD + H+ + NADH => FADH2 + NAD+ | cytosol | 1.5.1.45 | WP_019618053.1 or WP_019618963.1 | -
GTHOr: Glutathione oxidoreductase | Oxidized glutathione + H+ + NADPH <=> 2 Reduced glutathione + NADP+ | cytosol | 1.8.1.7 | WP_019617382.1 | -
FALGTHLs: Formaldehyde glutathione ligase (spontaneous) | Formaldehyde + Reduced glutathione <=> Hydroxymethylglutathione | cytosol | 4.4.1.22 | none (spontaneous) | -
FALDH2: Formaldehyde dehydrogenase | Hydroxymethylglutathione + NAD+ <=> S-Formylglutathione + H+ + NADH | cytosol | 1.1.1, 1.1.1.284 | WP_019618492.1 | -
SFGTHi: S-Formylglutathione hydralase | S-Formylglutathione + H2O => Formate + Reduced glutathione + H+ | cytosol | 3.1.2.12 | - | -
GTPCI: GTP cyclohydrolase I | GTP + H2O => 2-Amino-4-hydroxy-6-(erythro-1,2,3-trihydroxypropyl)dihydropteridine triphosphate + Formate + H+ | cytosol | 3.5.4.16 | WP_019619821.1 or WP_019619876.1 | -
DNTPPA: Dihydroneopterin triphosphate pyrophosphatase | 2-Amino-4-hydroxy-6-(erythro-1,2,3-trihydroxypropyl)dihydropteridine triphosphate + H2O => Dihydroneopterin monophosphate + H+ + Diphosphate | cytosol | 3.6.1.67 | WP_019617852.1 or WP_051082907.1 | -
DNMPPA: Dihydroneopterin monophosphate dephosphorylase | Dihydroneopterin monophosphate + H2O => Dihydroneopterin + Phosphate | cytosol | 3.6.1.- | WP_019617852.1 or WP_051082907.1 | -
GTPCII2: GTP cyclohydrolase II (25drapp) | GTP + 3 H2O => 2,5-Diamino-6-(ribosylamino)-4-(3H)-pyrimidinone 5'-phosphate + Formate + 2 H+ + Diphosphate | cytosol | 3.5.4.25 | WP_019618152.1 | -
DHPPDA2: Diaminohydroxyphosphoribosylaminopryrimidine deaminase (25drapp) | 2,5-Diamino-6-(ribosylamino)-4-(3H)-pyrimidinone 5'-phosphate + H+ + H2O => 5-Amino-6-(5'-phosphoribosylamino)uracil + Ammonium | cytosol | 3.5.4.26 | WP_019619310.1 | -
APRAUR: 5-amino-6-(5-phosphoribosylamino)uracil reductase | 5-Amino-6-(5'-phosphoribosylamino)uracil + H+ + NADPH => 5-Amino-6-(5'-phosphoribitylamino)uracil + NADP+ | cytosol | 1.1.1.193 | WP_019617464.1 | -
PMDPHT: Pyrimidine phosphatase | 5-Amino-6-(5'-phosphoribitylamino)uracil + H2O => 4-(1-D-Ribitylamino)-5-aminouracil + Phosphate | cytosol | 3.1.3.- | - | -
GTPDPK: GTP diphosphokinase | ATP + GTP => AMP + Guanosine 3'-diphosphate 5'-triphosphate + H+ | cytosol | 2.7.6.5 | WP_019617484.1 | -
GDPTPDP: Guanosine 3'-diphosphate 5'-triphosphate 3'-diphosphatase | Guanosine 3'-diphosphate 5'-triphosphate + H2O => GTP + Diphosphate | cytosol | 3.1.7.2 | - | -
HETZK: Hydroxyethylthiazole kinase | 4-Methyl-5-(2-hydroxyethyl)-thiazole + ATP => 4-Methyl-5-(2-phosphoethyl)-thiazole + ADP + H+ | cytosol | 2.7.1.50 | WP_019618963.1 | -
TMPPP: Thiamine-phosphate diphosphorylase | 2-Methyl-4-amino-5-hydroxymethylpyrimidine diphosphate + 4-Methyl-5-(2-phosphoethyl)-thiazole + H+ => Diphosphate + Thiamin monophosphate | cytosol | 2.5.1.3 | WP_019617774.1 or WP_019618964.1 | -
TMPK: Thiamine-phosphate kinase | ATP + Thiamin monophosphate => ADP + Thiamine diphosphate | cytosol | 2.7.4.16 | WP_019619337.1 | -
OXGDC2: 2-oxoglutarate decarboxylase | 2-Oxoglutarate + H+ + Thiamine diphosphate => CO2 + Succinate semialdehyde-thiamin diphosphate anion | cytosol | 4.1.1.71 | WP_019618272.1 | -
SHCHCS2: 2-succinyl-6-hydroxy-2,4-cyclohexadiene 1-carboxylate synthase | Isochorismate + Succinate semialdehyde-thiamin diphosphate anion => 2-Succinyl-6-hydroxy-2,4-cyclohexadiene-1-carboxylate + Pyruvate + Thiamine diphosphate | cytosol | - | WP_019618272.1 | -
SUCBZS: O-succinylbenzoate-CoA synthase | 2-Succinyl-6-hydroxy-2,4-cyclohexadiene-1-carboxylate => H2O + O-Succinylbenzoate | cytosol | 4.2.1.113 | WP_019617940.1 or WP_019618279.1 | -
SUCBZL: O-succinylbenzoate-CoA ligase | ATP + CoA + O-Succinylbenzoate => AMP + Diphosphate + O-Succinylbenzoyl-CoA | cytosol | 6.2.1.26 | WP_083919557.1 | -
NPHS: Naphthoate synthase | O-Succinylbenzoyl-CoA => CoA + 1,4-Dihydroxy-2-naphthoate | cytosol | 4.1.3.36 | WP_019618277.1 | -
DHNAOT: 1,4-dihydroxy-2-naphthoate octaprenyltransferase | 1,4-Dihydroxy-2-naphthoate + All-trans-Octaprenyl diphosphate => 2-Demethylmenaquinone 8 + CO2 + H+ + Diphosphate | cytosol | - | WP_019618275.1 | -
TDP: Thiamin pyrophosphatase | H2O + Thiamine diphosphate => H+ + Phosphate + Thiamin monophosphate | cytosol | 3.6.1.15 | WP_019618050.1 | -
THMDP: Acidphosphatase | 2 H2O + Thiamine diphosphate => H+ + 2 Phosphate + Thiamin | cytosol | 3.1.3.2 | - | -
HMPK1: Hydroxymethylpyrimidine kinase (ATP) | 4-Amino-5-hydroxymethyl-2-methylpyrimidine + ATP => 4-Amino-2-methyl-5-phosphomethylpyrimidine + ADP + H+ | cytosol | 2.7.1.49 | WP_019617971.1 or WP_019618964.1 or WP_026339769.1 | -
PMPK: Phosphomethylpyrimidine kinase | 4-Amino-2-methyl-5-phosphomethylpyrimidine + ATP => 2-Methyl-4-amino-5-hydroxymethylpyrimidine diphosphate + ADP | cytosol | 2.7.4.7 | WP_019617971.1 or WP_019618964.1 or WP_026339769.1 | -
2MAHMP: 2-Methyl-4-amino-5-hydroxymethylpyrimidine diphosphatase | 2-Methyl-4-amino-5-hydroxymethylpyrimidine diphosphate + H2O => 4-Amino-2-methyl-5-phosphomethylpyrimidine + H+ + Phosphate | cytosol | - | WP_019618050.1 | -
ICHORS: Isochorismate synthase | Chorismate <=> Isochorismate | cytosol | 5.4.4.2 | WP_026339664.1 | -
IPDDI: Isopentenyl-diphosphate D-isomerase | Isopentenyl diphosphate <=> Dimethylallyl diphosphate | cytosol | 5.3.3.2 | WP_019617959.1 | -
DMATT: Dimethylallyltranstransferase | Dimethylallyl diphosphate + Isopentenyl diphosphate => Geranyl diphosphate + Diphosphate | cytosol | 2.5.1.1 | WP_019617389.1 or WP_019618268.1 | -
GRTT: Geranyltranstransferase | Geranyl diphosphate + Isopentenyl diphosphate => Farnesyl diphosphate + Diphosphate | cytosol | 2.5.1.10 | WP_019618268.1 or WP_083919639.1 | -
HEMEOS: Heme O synthase | Farnesyl diphosphate + H2O + Protoheme => Heme O + Diphosphate | cytosol | 2.5.1.- | - | -
OCTDPS: Octaprenyl pyrophosphate synthase | Farnesyl diphosphate + 5 Isopentenyl diphosphate => All-trans-Octaprenyl diphosphate + 5 Diphosphate | cytosol | 2.5.1.90 | WP_019618268.1 | -
MOHMT: 3-methyl-2-oxobutanoate hydroxymethyltransferase | 3-Methyl-2-oxobutanoate + H2O + 5,10-Methylenetetrahydrofolate => 2-Dehydropantoate + 5,6,7,8-Tetrahydrofolate | cytosol | 2.1.2.11 | WP_019617640.1 | -
DPR: 2-dehydropantoate 2-reductase | 2-Dehydropantoate + H+ + NADPH => NADP+ + (R)-Pantoate | cytosol | 1.1.1.169 | WP_019617711.1 or WP_019619752.1 | -
PANTS: Pantothenate synthase | Beta-Alanine + ATP + (R)-Pantoate => AMP + H+ + (R)-Pantothenate + Diphosphate | cytosol | 6.3.2.1 | WP_019618825.1 or WP_040904421.1 | -
PNTK: Pantothenate kinase | ATP + (R)-Pantothenate => D-4'-Phosphopantothenate + ADP + H+ | cytosol | 2.7.1.33 | WP_019618196.1 or WP_019619023.1 | -
PPNCL2: Phosphopantothenate-cysteine ligase | D-4'-Phosphopantothenate + CTP + L-Cysteine => N-((R)-4-Phosphopantothenoyl)-L-cysteine + CMP + H+ + Diphosphate | cytosol | 6.3.2.5 | WP_019617509.1 | -
PPCDC: Phosphopantothenoylcysteine decarboxylase | N-((R)-4-Phosphopantothenoyl)-L-cysteine + H+ => CO2 + Pantetheine 4'-phosphate | cytosol | 4.1.1.36 | WP_019617509.1 | -
PTPATi: Pantetheine-phosphate adenylyltransferase | ATP + H+ + Pantetheine 4'-phosphate => Dephospho-CoA + Diphosphate | cytosol | 2.7.7.3 | WP_019619330.1 | -
DPCOAK: Dephospho-CoA kinase | ATP + Dephospho-CoA => ADP + CoA + H+ | cytosol | 2.7.1.24 | WP_019617541.1 | -
NADDP: NAD diphosphatase | H2O + NAD+ => AMP + 2 H+ + NMN | cytosol | 3.6.1.9 | WP_019619238.1 or WP_026339824.1 | -
NADK: NAD kinase | ATP + NAD+ => ADP + H+ + NADP+ | cytosol | 2.7.1.23 | WP_019617287.1 | -
NADS1: NAD synthase (nh3) | ATP + Deamino-NAD+ + Ammonium => AMP + H+ + NAD+ + Diphosphate | cytosol | 6.3.1.5 | WP_019619190.1 | -
NNAM: Nicotinamidase | H2O + Nicotinamide => Nicotinate + Ammonium | cytosol | 3.5.1.19 | WP_019618154.1 or WP_019619603.1 | -
NAMNPP: Nicotinic acid mononucleotide pyrophosphorylase | ATP + H2O + Nicotinate + 5-Phospho-alpha-D-ribose 1-diphosphate => ADP + Nicotinate D-ribonucleotide + Phosphate + Diphosphate | cytosol | 6.3.4.21 | WP_019617802.1 | -
CPPPGO: Coproporphyrinogen oxidase (O2 required) | Coproporphyrinogen III + 2 H+ + O2 => 2 CO2 + 2 H2O + Protoporphyrinogen IX | cytosol | 1.3.3.3 | WP_040904445.1 | -
PPPGO: Protoporphyrinogen oxidase (aerobic) | 1.5 O2 + Protoporphyrinogen IX => 3 H2O + Protoporphyrin | cytosol | 1.3.3.4 | WP_019618030.1 or WP_026339599.1 | -
FCLT: Ferrochelatase | Fe2+ + Protoporphyrin => 2 H+ + Protoheme | cytosol | 4.99.1.1 | WP_019618027.1 | -
G1SAT: Glutamate-1-semialdehyde aminotransferase | L-Glutamate 1-semialdehyde <=> 5-Amino-4-oxopentanoate | cytosol | 5.4.3.8 | WP_019618023.1 or WP_019619801.1 | -
PPBNGS: Porphobilinogen synthase | 2 5-Amino-4-oxopentanoate => H+ + 2 H2O + Porphobilinogen | cytosol | 4.2.1.24 | WP_019618024.1 | -
HMBS: Hydroxymethylbilane synthase | H2O + 4 Porphobilinogen => Hydroxymethylbilane + 4 Ammonium | cytosol | 4.3.1.8 | WP_019618026.1 | -
UPP3S: Uroporphyrinogen-III synthase | Hydroxymethylbilane => H2O + Uroporphyrinogen III | cytosol | 4.2.1.75 | WP_019618335.1 | -
UPPDC1: Uroporphyrinogen decarboxylase (uroporphyrinogen III) | 4 H+ + Uroporphyrinogen III => 4 CO2 + Coproporphyrinogen III | cytosol | 4.1.1.37 | WP_019618031.1 | -
GLUTRR: Glutamyl-tRNA reductase | L-Glutamyl-tRNA(Glu) + H+ + NADPH => L-Glutamate 1-semialdehyde + NADP+ + TRNA (Glu) | cytosol | 1.2.1.70 | WP_083919536.1 | -
GLUTRS: Glutamyl-tRNA synthetase | ATP + L-Glutamate + TRNA (Glu) => AMP + L-Glutamyl-tRNA(Glu) + Diphosphate | cytosol | 6.1.1.24 | - | -
PDXPP: Pyridoxine 5-phosphate phosphatase | H2O + Pyridoxine 5'-phosphate => Phosphate + Pyridoxine | cytosol | 3.1.3.74 | WP_019618319.1 | -
PYDXNK: Pyridoxine kinase | ATP + Pyridoxine => ADP + H+ + Pyridoxine 5'-phosphate | cytosol | 2.7.1.35 | - | -
PYDXK: Pyridoxal kinase | ATP + Pyridoxal => ADP + H+ + Pyridoxal 5'-phosphate | cytosol | 2.7.1.35 | - | -
PYDXPP: Pyridoxal 5-phosphate phosphatase | H2O + Pyridoxal 5'-phosphate => Phosphate + Pyridoxal | cytosol | 3.1.3.74 | WP_019618319.1 | -

Genes: WP_019618050.1, WP_083919518.1, WP_083919520.1, WP_019617464.1, WP_040904445.1, WP_019618152.1, WP_019619312.1, WP_019618508.1, WP_019618275.1, WP_019619310.1, WP_019617389.1, WP_019618268.1, WP_019617852.1, WP_051082907.1, WP_019617541.1, WP_019617711.1, WP_019619752.1, WP_019618053.1, WP_019618963.1, WP_019618492.1, WP_019618027.1, WP_019617707.1, WP_019617357.1, WP_019617370.1, WP_019618525.1, WP_019618023.1, WP_019619801.1, WP_083919536.1, WP_083919639.1, WP_019617382.1, WP_019619821.1, WP_019619876.1, WP_019617484.1, WP_019618026.1, WP_019617971.1, WP_019618964.1, WP_026339769.1, WP_026339664.1, WP_019617959.1, WP_019617640.1, WP_019619238.1, WP_026339824.1, WP_019617287.1, WP_019619190.1, WP_019617802.1, WP_019618154.1, WP_019619603.1, WP_019618277.1, WP_019618272.1, WP_019618825.1, WP_040904421.1, WP_019618319.1, WP_019618196.1, WP_019619023.1, WP_019618024.1, WP_019617509.1, WP_019618030.1, WP_026339599.1, WP_019619330.1, WP_019617304.1, WP_019619311.1, WP_019619313.1, WP_083919557.1, WP_019617940.1, WP_019618279.1, WP_019619337.1, WP_019617774.1, WP_019618335.1, WP_019618031.1